Fatty acid activation in Microbispora rosea ATCC 12950
Subsystem of EMBL GEMs Microbispora rosea ATCC 12950, a genome-scale metabolic model of Microbispora rosea ATCC 12950. It holds 6 reactions and 7 genes.
The model file names no subsystems; reactions are grouped by the subsystem or pathway that their identifiers have in BiGG, VMH, KEGG or MetaCyc, so a group may be only a fragment of its pathway.

- ATP + CoA + Hexadecanoate (n-C16:0) => AMP + Palmitoyl-CoA (n-C16:0CoA) + Diphosphate in the cytosol. Fatty acid  CoA ligase  hexadecanoate (EC 6.2.1.3), encoded by ACIBK1_RS00565 [WP_030509686_1] or WP_076432002.1 or WP_076433072.1 or WP_076434410.1 or WP_076439607.1 or WP_076443171.1 or WP_083743893.1.
- ATP + CoA + Hexadecenoate (n-C16:1) => AMP + Hexadecenoyl-CoA (n-C16:1CoA) + Diphosphate in the cytosol. Fatty acid  CoA ligase  hexadecenoate, encoded by WP_076433072.1 or WP_076434410.1 or WP_076439607.1 or WP_076443171.1 or WP_083743893.1.
- ATP + CoA + Octadecanoate (n-C18:0) => AMP + Diphosphate + Stearoyl-CoA (n-C18:0CoA) in the cytosol. Fatty acid  CoA ligase  octadecanoate (EC 6.2.1.3), encoded by WP_076439607.1.
- ATP + CoA + Octadecenoate (n-C18:1) => AMP + Octadecenoyl-CoA (n-C18:1CoA) + Diphosphate in the cytosol. Fatty acid  CoA ligase  octadecenoate, encoded by WP_076433072.1 or WP_076434410.1 or WP_076439607.1 or WP_076443171.1 or WP_083743893.1.
- ATP + CoA + Arachidic acid => AMP + Diphosphate + Arachidyl coenzyme A in the cytosol. Fatty-acid--CoA ligase, encoded by WP_076439607.1.
- ATP + CoA + Octanoate (n-C8:0) => AMP + Octanoyl-CoA (n-C8:0CoA) + Diphosphate in the cytosol. Fatty-acid--CoA ligase (octanoate) (EC 6.2.1.3), encoded by WP_076439607.1.

Genes: ACIBK1_RS00565, WP_076432002.1, WP_076433072.1, WP_076434410.1, WP_076439607.1, WP_076443171.1, WP_083743893.1